Organism: Glycine max
Source: MapMan bin assignment (MapMan store resource 533)

Genes assigned to this bin (1):
- LOC100787802 (cytochrome P450 704B1)

MapMan bin: Cell wall organisation > sporopollenin > biosynthesis > long-chain fatty acid hydroxylase (CYP704B)
Identifier: 21.8.1.8
Parent bin: Cell wall organisation > sporopollenin > biosynthesis
